EIF5A hypusination in Octopus sinensis

Class: Protein modification. Proteins placed by automatic annotation (unreviewed entries).

Member: deoxyhypusine monooxygenase (EC 1.14.99.29). Genes: LOC115215169 (A0A6P7SPL4)
  [eIF5A protein]-deoxyhypusine + AH2 + O2 = [eIF5A protein]-hypusine + A + H2O [RHEA:14101]
